Organism: Escherichia coli O6:H1 (strain CFT073 / ATCC 700928 / UPEC)
Category: Metabolite Pathway / Metabolic

## Description
The biosynthesis of isoprenoids starts with a D-glyceraldehyde 3-phosphate interacting with a hydrogen ion through a 1-deoxyxylulose-5-phosphate synthase resulting in a carbon dioxide and 1-Deoxy-D-xylulose. The latter compound then interacts with a hydrogen ion through a NADPH driven 1-deoxy-D-xylulose 5-phosphate reductoisomerase resulting in a NADP and a 2-C-methyl-D-erythritol 4-phosphate. The latter compound then interacts with a cytidine triphosphate and a hydrogen ion through a 4-diphosphocytidyl-2C-methyl-D-erythritol synthase resulting in a pyrophosphate and a 4-(cytidine 5'-diphospho)-2-C-methyl-D-erythritol. The latter compound is then phosphorylated through an ATP driven 4-diphosphocytidyl-2-C-methylerythritol kinase resulting in a release of an ADP, a hydrogen ion and a 2-phospho-4-(cytidine 5'-diphospho)-2-C-methyl-D-erythritol. The latter compound then interacts with a 2C-methyl-D-erythritol 2,4-cyclodiphosphate synthase resulting in the release of a 2-C-methyl-D-erythritol-2,4-cyclodiphosphate resulting in the release of a cytidine monophosphate and 2-C-methyl-D-erythritol-2,4-cyclodiphosphate. The latter compound then interacts with a reduced flavodoxin through a 1-hydroxy-2-methyl-2-(E)-butenyl 4-diphosphate synthase resulting in the release of a water molecule, a hydrogen ion, an oxidized flavodoxin and a 1-hydroxy-2-methyl-2-(E)-butenyl 4-diphosphate. The compound 1-hydroxy-2-methyl-2-(E)-butenyl 4-diphosphate can interact with an NADPH,a hydrogen ion through a 1-hydroxy-2-methyl-2-(E)-butenyl 4-diphosphate reductase resulting in a NADP, a water molecule and either a Dimethylallylpyrophosphate or a Isopentenyl pyrophosphate. These two last compounds can be are isomers that can be produced through a isopentenyl diphosphate isomerase. Dimethylallylpyrophosphate interacts with the isopentenyl pyrophosphate through a geranyl diphosphate synthase / farnesyl diphosphate synthase resulting in a pyrophosphate and a geranyl--PP. The latter compound interacts with a Isopentenyl pyrophosphate through a geranyl diphosphate synthase / farnesyl diphosphate synthase resulting in the release of a pyrophosphate and a farnesyl pyrophosphate. The latter compound interacts with isopentenyl pyrophosphate either through a undecaprenyl diphosphate synthase resulting in a release of a pyrophosphate and a di-trans,octa-cis-undecaprenyl diphosphate or through a octaprenyl diphosphate synthase resulting in a pyrophosphate and an octaprenyl diphosphate

## Reactions among these elements
1. NADPH + Hydrogen Ion + 1-Deoxy-D-xylulose 5-phosphate => NADP + 2-C-methyl-D-erythritol 4-phosphate; catalyst: 1-deoxy-D-xylulose 5-phosphate reductoisomerase
2. 2-C-Methyl-D-erythritol 4-phosphate <=> 1-Deoxy-D-xylulose 5-phosphate; catalyst: 1-deoxy-D-xylulose 5-phosphate reductoisomerase

## Proteins
1-deoxy-D-xylulose-5-phosphate synthase; 1-deoxy-D-xylulose 5-phosphate reductoisomerase; 2-C-methyl-D-erythritol 4-phosphate cytidylyltransferase; 4-diphosphocytidyl-2-C-methyl-D-erythritol kinase; 2-C-methyl-D-erythritol 2,4-cyclodiphosphate synthase; 4-hydroxy-3-methylbut-2-en-1-yl diphosphate synthase; 4-hydroxy-3-methylbut-2-enyl diphosphate reductase; Isopentenyl-diphosphate Delta-isomerase; Pyruvate dehydrogenase

## Genes in the diagram
dxs, dxr, ispD, ispE, ispF, ispG, ispH, idi

## Compounds and other labels in the diagram
1-Deoxy-D-xylulose 5-phosphate; 1-hydroxy-2-methyl-2-(E)-butenyl 4-diphosphate;  2-C-Methyl-D-erythritol-2,4-cyclodiphosphate; 2-C-methyl-D-erythritol 2,4-cyclodiphosphate synthase; 2-C-methyl-D-erythritol 4-phosphate; 2-C-methyl-D-erythritol 4-phosphate cytidylyltransferase; 2-phospho-4-(cytidine 5'-diphospho)-2-C-methyl-D-erythritol; 4-(cytidine 5'-diphospho)-2-C-methyl-D-erythritol; 4Fe-4S; an oxidized flavodoxin; a reduced flavodoxin; Cobalt; Cytidine monophosphate; Cytidine triphosphate; D-Glyceraldehyde 3-phosphate; Dimethylallylpyrophosphate; FAD; Isopentenyl pyrophosphate; Magnesium; Manganese; NADH; NADP; NADPH; Phosphate; Zinc (II) ion

## References
PMID 9482846, PMID 9278503, PMID 16738553, PMID 9707569, PMID 12595740, PMID 10518523, PMID 1427085, PMID 7679718, PMID 7543480, PMID 11786530, PMID 7928962, PMID 10694574, PMID 1521767

Pathway: Secondary Metabolites: Isoprenoid Biosynthesis (Nonmevalonate Pathway) (SMP0455116)